Pathway: Phenylalanine, tyrosine and tryptophan biosynthesis - Methyloprofundus sp. INp10_methR40d
KEGG pathway mein00400
Organism: Methyloprofundus sp. INp10_methR40d (Prokaryotes > Bacteria > other Gammaproteobacteria > Methyloprofundus)
Derived from the reference map by orthology, which does not show that the pathway is active here.
Class: Metabolism > Amino acid metabolism

## Shikimate pathway, phosphoenolpyruvate + erythrose-4P => chorismate (module M00022, complete in this genome)
1. Phosphoenolpyruvate + D-Erythrose 4-phosphate => 2-Dehydro-3-deoxy-D-arabino-heptonate 7-phosphate. Phosphoenolpyruvate + D-Erythrose 4-phosphate + H2O <=> 2-Dehydro-3-deoxy-D-arabino-heptonate 7-phosphate + Orthophosphate (R01826, EC 2.5.1.54). Catalysed by 3-deoxy-7-phosphoheptulonate synthase: methR_P1115, methR_P3222.
2. 2-Dehydro-3-deoxy-D-arabino-heptonate 7-phosphate => 3-Dehydroquinate. 2-Dehydro-3-deoxy-D-arabino-heptonate 7-phosphate <=> 3-Dehydroquinate + Orthophosphate (R03083, EC 4.2.3.4). Catalysed by 3-dehydroquinate synthase: methR_P0105.
3. 3-Dehydroquinate <=> 3-Dehydroshikimate. 3-Dehydroquinate <=> 3-Dehydroshikimate + H2O (R03084, EC 4.2.1.10). Catalysed by 3-dehydroquinate dehydratase II: methR_P0167.
4. 3-Dehydroshikimate <=> Shikimate. Shikimate + NADP+ <=> 3-Dehydroshikimate + NADPH + H+ (R02413, EC 1.1.1.25). Catalysed by shikimate dehydrogenase: methR_P3450.
5. Shikimate => Shikimate 3-phosphate. ATP + Shikimate <=> ADP + Shikimate 3-phosphate (R02412, EC 2.7.1.71). Catalysed by shikimate kinase: methR_P0104.
6. Shikimate 3-phosphate <=> 5-O-(1-Carboxyvinyl)-3-phosphoshikimate. Phosphoenolpyruvate + Shikimate 3-phosphate <=> Orthophosphate + 5-O-(1-Carboxyvinyl)-3-phosphoshikimate (R03460, EC 2.5.1.19). Catalysed by 3-phosphoshikimate 1-carboxyvinyltransferase: methR_P1930.
7. 5-O-(1-Carboxyvinyl)-3-phosphoshikimate => Chorismate. 5-O-(1-Carboxyvinyl)-3-phosphoshikimate <=> Chorismate + Orthophosphate (R01714, EC 4.2.3.5). Catalysed by chorismate synthase: methR_P0559.

## Tryptophan biosynthesis, chorismate => tryptophan (module M00023, complete in this genome)
1. Chorismate => Anthranilate. Chorismate + Ammonia <=> Anthranilate + Pyruvate + H2O (R00985, EC 4.1.3.27). Catalysed by anthranilate synthase component I: methR_P3839; anthranilate synthase component II: methR_P3840. Alternatively: Chorismate + L-Glutamine <=> Anthranilate + Pyruvate + L-Glutamate (R00986, EC 4.1.3.27). Catalysed by anthranilate synthase component I: methR_P3839; anthranilate synthase component II: methR_P3840.
2. Anthranilate <=> N-(5-Phospho-D-ribosyl)anthranilate. N-(5-Phospho-D-ribosyl)anthranilate + Diphosphate <=> Anthranilate + 5-Phospho-alpha-D-ribose 1-diphosphate (R01073, EC 2.4.2.18). Catalysed by anthranilate phosphoribosyltransferase: methR_P3841.
3. N-(5-Phospho-D-ribosyl)anthranilate <=> 1-(2-Carboxyphenylamino)-1-deoxy-D-ribulose 5-phosphate (R03509, EC 5.3.1.24). Catalysed by phosphoribosylanthranilate isomerase: methR_P1443.
4. 1-(2-Carboxyphenylamino)-1-deoxy-D-ribulose 5-phosphate <=> Indoleglycerol phosphate. 1-(2-Carboxyphenylamino)-1-deoxy-D-ribulose 5-phosphate <=> Indoleglycerol phosphate + CO2 + H2O (R03508, EC 4.1.1.48). Catalysed by indole-3-glycerol phosphate synthase: methR_P3842.
5. Indoleglycerol phosphate <=> L-Tryptophan. L-Serine + Indoleglycerol phosphate <=> L-Tryptophan + D-Glyceraldehyde 3-phosphate + H2O (R02722, EC 4.2.1.20). Catalysed by tryptophan synthase alpha chain: methR_P1441; tryptophan synthase beta chain: methR_P1442.

## Tyrosine biosynthesis, chorismate => HPP => tyrosine (module M00025, partly present)
1. Chorismate <=> Prephenate (R01715, EC 5.4.99.5). Catalysed by chorismate mutase / prephenate dehydratase: methR_P1934.
2. Prephenate <=> 3-(4-Hydroxyphenyl)pyruvate. Prephenate + NAD+ <=> 3-(4-Hydroxyphenyl)pyruvate + CO2 + NADH + H+ (R01728, EC 1.3.1.12). Catalysed by prephenate dehydrogenase: methR_P1931.
3. 3-(4-Hydroxyphenyl)pyruvate <=> L-Tyrosine. L-Tyrosine + 2-Oxoglutarate <=> 3-(4-Hydroxyphenyl)pyruvate + L-Glutamate (R00734, EC 2.6.1.1, 2.6.1.9). Catalysed by aspartate aminotransferase: methR_P1510; histidinol-phosphate aminotransferase: methR_P1932, methR_P0763.

## Further reactions
- Prephenate => Phenylpyruvate. Prephenate <=> Phenylpyruvate + H2O + CO2 (R01373, EC 4.2.1.51). Catalysed by chorismate mutase / prephenate dehydratase: methR_P1934.
- Phenylpyruvate <=> L-Phenylalanine. L-Phenylalanine + 2-Oxoglutarate <=> Phenylpyruvate + L-Glutamate (R00694, EC 2.6.1.1, 2.6.1.9). Catalysed by aspartate aminotransferase: methR_P1510; histidinol-phosphate aminotransferase: methR_P1932, methR_P0763.
- L-Arogenate => L-Phenylalanine. L-Arogenate <=> L-Phenylalanine + H2O + CO2 (R00691, EC 4.2.1.51). Catalysed by chorismate mutase / prephenate dehydratase: methR_P1934.
- Indoleglycerol phosphate <=> Indole. Indoleglycerol phosphate <=> Indole + D-Glyceraldehyde 3-phosphate (R02340, EC 4.2.1.20). Catalysed by tryptophan synthase alpha chain: methR_P1441; tryptophan synthase beta chain: methR_P1442.
- Indole => L-Tryptophan. L-Serine + Indole <=> L-Tryptophan + H2O (R00674, EC 4.2.1.20). Catalysed by tryptophan synthase alpha chain: methR_P1441; tryptophan synthase beta chain: methR_P1442.

## Modules complete in this genome
- Shikimate pathway, phosphoenolpyruvate + erythrose-4P => chorismate (M00022)
- Tryptophan biosynthesis, chorismate => tryptophan (M00023)
